Lipoprotein biosynthesis (N-acyl transfer) in Actinokineospora cianjurensis

Class: Protein modification. Proteins placed by automatic annotation (unreviewed entries).

Member: apolipoprotein N-acyltransferase (EC 2.3.1.269). Genes: lnt (CLV68_3553, A0A421B3W3)
  N-terminal S-1,2-diacyl-sn-glyceryl-L-cysteinyl-[lipoprotein] + a glycerophospholipid = N-acyl-S-1,2-diacyl-sn-glyceryl-L-cysteinyl-[lipoprotein] + a 2-acyl-sn-glycero-3-phospholipid + H(+) [RHEA:48228]
